Pantothenate and CoA biosynthesis - Pusillibacter faecalis
KEGG pathway pfaa00770
Organism: Pusillibacter faecalis (Prokaryotes > Bacteria > Clostridia > Pusillibacter)
The steps and any description are KEGG's general ones. This genome's genes are matched to them by orthology.
Class: Metabolism > Metabolism of cofactors and vitamins

Pyrimidine degradation, uracil => beta-alanine, thymine => 3-aminoisobutanoate (module M00046, complete in this genome):
Step 1: Uracil <=> 5,6-Dihydrouracil. 5,6-Dihydrouracil + NAD+ <=> Uracil + NADH + H+ (R00977, EC 1.3.1.1). Catalysed by dihydropyrimidine dehydrogenase (NAD+) subunit PreT: MM59RIKEN_10520; dihydropyrimidine dehydrogenase (NAD+) subunit PreA: MM59RIKEN_10510, yeiA (MM59RIKEN_29980).
Step 2: 5,6-Dihydrouracil => 3-Ureidopropionate. 5,6-Dihydrouracil + H2O <=> 3-Ureidopropionate (R02269, EC 3.5.2.2). Catalysed by dihydropyrimidinase: MM59RIKEN_10530, MM59RIKEN_15780.
Step 3: 3-Ureidopropionate => beta-Alanine. 3-Ureidopropionate + H2O <=> beta-Alanine + CO2 + Ammonia (R00905, EC 3.5.1.6). Catalysed by beta-ureidopropionase / N-carbamoyl-L-amino-acid hydrolase: MM59RIKEN_10560.
Step 4: New starting compound: Thymine => (R)-5,6-Dihydrothymine. (R)-5,6-Dihydrothymine + NAD+ <=> Thymine + NADH + H+ (R11026, EC 1.3.1.1). Catalysed by dihydropyrimidine dehydrogenase (NAD+) subunit PreT: MM59RIKEN_10520; dihydropyrimidine dehydrogenase (NAD+) subunit PreA: MM59RIKEN_10510, yeiA.
Step 5: (R)-5,6-Dihydrothymine => (R)-3-Ureidoisobutyrate. (R)-5,6-Dihydrothymine + H2O <=> (R)-3-Ureidoisobutyrate (R03055, EC 3.5.2.2). Catalysed by dihydropyrimidinase: MM59RIKEN_10530, MM59RIKEN_15780.
Step 6: (R)-3-Ureidoisobutyrate => (R)-3-Amino-2-methylpropanoate. (R)-3-Ureidoisobutyrate + H2O <=> (R)-3-Amino-2-methylpropanoate + CO2 + Ammonia (R04666, EC 3.5.1.6). Catalysed by beta-ureidopropionase / N-carbamoyl-L-amino-acid hydrolase: MM59RIKEN_10560.

Pantothenate biosynthesis, valine/L-aspartate => pantothenate (module M00119, partly present):
Step 1: L-Valine <=> 3-Methyl-2-oxobutanoic acid. L-Valine + 2-Oxoglutarate <=> 3-Methyl-2-oxobutanoic acid + L-Glutamate (R01214, EC 2.6.1.42). Catalysed by branched-chain amino acid aminotransferase: ilvK (MM59RIKEN_17690).
Step 2: 3-Methyl-2-oxobutanoic acid => 2-Dehydropantoate. 5,10-Methylenetetrahydrofolate + 3-Methyl-2-oxobutanoic acid + H2O <=> Tetrahydrofolate + 2-Dehydropantoate (R01226, EC 2.1.2.11). Catalysed by 3-methyl-2-oxobutanoate hydroxymethyltransferase: panB_1 (MM59RIKEN_00270), panB_2 (MM59RIKEN_30130).
Step 3: 2-Dehydropantoate <=> (R)-Pantoate. (R)-Pantoate + NADP+ <=> 2-Dehydropantoate + NADPH + H+ (R02472, EC 1.1.1.169). Catalysed by 2-dehydropantoate 2-reductase: panE (MM59RIKEN_19630).
Step 4: New starting compound: L-Aspartate => beta-Alanine. Reaction R00489. No gene is listed for this step.
Step 5: (R)-Pantoate + beta-Alanine => Pantothenate. Reaction R02473. No gene is listed for this step.

Further reactions:
* D-4'-Phosphopantothenate => (R)-4'-Phosphopantothenoyl-L-cysteine. CTP + D-4'-Phosphopantothenate + L-Cysteine <=> CMP + Diphosphate + (R)-4'-Phosphopantothenoyl-L-cysteine (R04231, EC 6.3.2.5). Catalysed by phosphopantothenoylcysteine decarboxylase / phosphopantothenate---cysteine ligase: coaBC (MM59RIKEN_29680).
* (R)-4'-Phosphopantothenoyl-L-cysteine => Pantetheine 4'-phosphate. (R)-4'-Phosphopantothenoyl-L-cysteine <=> Pantetheine 4'-phosphate + CO2 (R03269, EC 4.1.1.36). Catalysed by phosphopantothenoylcysteine decarboxylase / phosphopantothenate---cysteine ligase: coaBC.
* Pantetheine 4'-phosphate <=> Dephospho-CoA. ATP + Pantetheine 4'-phosphate <=> Diphosphate + Dephospho-CoA (R03035, EC 2.7.7.3). Catalysed by pantetheine-phosphate adenylyltransferase: coaD (MM59RIKEN_04200).
* Pantothenate => D-4'-Phosphopantothenate. ATP + Pantothenate <=> ADP + D-4'-Phosphopantothenate (R03018, EC 2.7.1.33). Catalysed by type III pantothenate kinase: coaX_1 (MM59RIKEN_29690), coaX_2 (MM59RIKEN_32510); type II pantothenate kinase: coaW (MM59RIKEN_01460).
* 3-Aminopropanal => beta-Alanine. 3-Aminopropanal + NAD+ + H2O <=> beta-Alanine + NADH + H+ (R00904, EC 1.2.1.3). Catalysed by aldehyde dehydrogenase (NAD+): MM59RIKEN_19010.
* Pantetheine 4'-phosphate <=> Dephospho-CoA. Dephospho-CoA + H2O <=> Pantetheine 4'-phosphate + AMP (R03036, EC 3.6.1.9). Catalysed by nucleoside triphosphate diphosphatase: MM59RIKEN_17530.
* CoA + Apo-[acyl-carrier protein] => Acyl-carrier protein + Adenosine 3',5'-bisphosphate. CoA + Apo-[acyl-carrier protein] <=> Adenosine 3',5'-bisphosphate + Acyl-carrier protein (R01625, EC 2.7.8.-). Catalysed by 4'-phosphopantetheinyl transferase: MM59RIKEN_10210.
* Pyruvate => (S)-2-Acetolactate. (S)-2-Acetolactate + CO2 <=> 2 Pyruvate (R00226, EC 2.2.1.6). Catalysed by acetolactate synthase I/II/III large subunit: MM59RIKEN_30220, ilvB (MM59RIKEN_30240); acetolactate synthase I/III small subunit: MM59RIKEN_30230, MM59RIKEN_30250.
* (S)-2-Acetolactate => (R)-2,3-Dihydroxy-3-methylbutanoate. (R)-2,3-Dihydroxy-3-methylbutanoate + NADP+ <=> (S)-2-Acetolactate + NADPH + H+ (R04439, EC 1.1.1.86). Catalysed by ketol-acid reductoisomerase: ilvC (MM59RIKEN_30260).
* (R)-2,3-Dihydroxy-3-methylbutanoate => 3-Methyl-2-oxobutanoic acid. (R)-2,3-Dihydroxy-3-methylbutanoate <=> 3-Methyl-2-oxobutanoic acid + H2O (R04441, EC 4.2.1.9). Catalysed by dihydroxy-acid dehydratase: ilvD (MM59RIKEN_11650), MM59RIKEN_27710.
* Pantetheine => Pantetheine 4'-phosphate. ATP + Pantetheine <=> ADP + Pantetheine 4'-phosphate (R02971, EC 2.7.1.33). Catalysed by type III pantothenate kinase: coaX_1, coaX_2; type II pantothenate kinase: coaW.
* N-((R)-Pantothenoyl)-L-cysteine => (R)-4'-Phosphopantothenoyl-L-cysteine. ATP + N-((R)-Pantothenoyl)-L-cysteine <=> ADP + (R)-4'-Phosphopantothenoyl-L-cysteine (R04391, EC 2.7.1.33). Catalysed by type III pantothenate kinase: coaX_1, coaX_2; type II pantothenate kinase: coaW.

Modules complete in this genome:
* Valine/isoleucine biosynthesis, pyruvate => valine / 2-oxobutanoate => isoleucine (M00019)
* Pyrimidine degradation, uracil => beta-alanine, thymine => 3-aminoisobutanoate (M00046)
